Pathway: Protein export - Candidatus Thiothrix putei
KEGG pathway tput03060
Organism: Candidatus Thiothrix putei (Prokaryotes > Bacteria > other Gammaproteobacteria > Thiothrix)
Projected from a reference pathway through KEGG orthologs, so not all of it need apply to this organism.
Only part of this genome's gene assignments is listed here.
Class: Genetic Information Processing > Folding, sorting and degradation

[Genes]
- secA (QJT81_06800): preprotein translocase subunit SecA [K03070; EC 7.4.2.8]
- secB (QJT81_01410): preprotein translocase subunit SecB [K03071]
- secE (QJT81_18700): preprotein translocase subunit SecE [K03073]
- secF (QJT81_15835): preprotein translocase subunit SecF [K03074]
- secG (QJT81_16790): preprotein translocase subunit SecG [K03075]
- secY (QJT81_18535): preprotein translocase subunit SecY [K03076]
- lepB (QJT81_02410): signal peptidase I [K03100; EC 3.4.21.89]
- lepB (QJT81_10360): signal peptidase I [K03100; EC 3.4.21.89]
- lepB (QJT81_14070): signal peptidase I [K03100; EC 3.4.21.89]
- lspA (QJT81_19880): signal peptidase II [K03101; EC 3.4.23.36]
- ffh (QJT81_06840): signal recognition particle subunit SRP54 [K03106; EC 3.6.5.4]
- ftsY (QJT81_05060): fused signal recognition particle receptor [K03110]
- tatA (QJT81_03780): sec-independent protein translocase protein TatA [K03116]
- tatB (QJT81_03775): sec-independent protein translocase protein TatB [K03117]
- tatC (QJT81_03770): sec-independent protein translocase protein TatC [K03118]
- yajC (QJT81_15825): preprotein translocase subunit YajC [K03210]
- yidC (QJT81_00545): YidC/Oxa1 family membrane protein insertase [K03217]
